Riboflavin biosynthesis in Vibrio ordalii FS-238

Class: Cofactor biosynthesis. Proteins placed by automatic annotation (unreviewed entries).

Sub-pathway: 2-hydroxy-3-oxobutyl phosphate from D-ribulose 5-phosphate
Step 1 of 1: 3,4-dihydroxy-2-butanone-4-phosphate synthase (EC 4.1.99.12). Genes: ribB (A1QS_08900, A0A853R2T9), ribB (A1QS_13415, A0A853R8A9)
  D-ribulose 5-phosphate = (2S)-2-hydroxy-3-oxobutyl phosphate + formate + H(+) [RHEA:18457]

Sub-pathway: 5-amino-6-(D-ribitylamino)uracil from GTP
Step 1 of 4: GTP cyclohydrolase II (EC 3.5.4.25). Genes: ribA (A1QS_10340, A0A853QYD9)
  GTP + 4 H2O = 2,5-diamino-6-hydroxy-4-(5-phosphoribosylamino)-pyrimidine + formate + 2 phosphate + 3 H(+) [RHEA:23704]
Step 2 of 4: diaminohydroxyphosphoribosylaminopyrimidine deaminase (EC 3.5.4.26); 5-amino-6-(5-phosphoribosylamino)uracil reductase (EC 1.1.1.193). Genes: A1QS_08890 (A0A853R2E7)
  2,5-diamino-6-hydroxy-4-(5-phosphoribosylamino)-pyrimidine + H2O + H(+) = 5-amino-6-(5-phospho-D-ribosylamino)uracil + NH4(+) [RHEA:21868]
  5-amino-6-(5-phospho-D-ribitylamino)uracil + NADP(+) = 5-amino-6-(5-phospho-D-ribosylamino)uracil + NADPH + H(+) [RHEA:17845]

Sub-pathway: riboflavin from 2-hydroxy-3-oxobutyl phosphate and 5-amino-6-(D-ribitylamino)uracil
Step 1 of 2: 6,7-dimethyl-8-ribityllumazine synthase (EC 2.5.1.78). Genes: ribH (A1QS_08905, A0A853QV12)
  (2S)-2-hydroxy-3-oxobutyl phosphate + 5-amino-6-(D-ribitylamino)uracil = 6,7-dimethyl-8-(1-D-ribityl)lumazine + phosphate + 2 H2O + H(+) [RHEA:26152]
